L-valine biosynthesis in Zestomonas carbonaria

Class: Amino-acid biosynthesis. Proteins placed by automatic annotation (unreviewed entries).

Sub-pathway: L-valine from pyruvate
Step 1 of 4: acetolactate synthase (EC 2.2.1.6). Genes: ilvH (PSEWESI4_01197, A0A7U7I844), ilvI (PSEWESI4_01198, A0A7U7I868)
  2 pyruvate + H(+) = (2S)-2-acetolactate + CO2 [RHEA:25249]
Step 2 of 4: ketol-acid reductoisomerase (NADP(+)) (EC 1.1.1.86); ketol-acid reductoisomerase [NAD(P)(+)] (EC 1.1.1.383). Genes: ilvC (PSEWESI4_01196, A0A7U7EKZ8)
  (2R)-2,3-dihydroxy-3-methylbutanoate + NADP(+) = (2S)-2-acetolactate + NADPH + H(+) [RHEA:22068]
  (2R,3R)-2,3-dihydroxy-3-methylpentanoate + NADP(+) = (S)-2-ethyl-2-hydroxy-3-oxobutanoate + NADPH + H(+) [RHEA:13493]
Step 3 of 4: dihydroxy-acid dehydratase (EC 4.2.1.9). Genes: ilvD (PSEWESI4_00320, A0A7U7I7G0)
  (2R)-2,3-dihydroxy-3-methylbutanoate = 3-methyl-2-oxobutanoate + H2O [RHEA:24809]
  (2R,3R)-2,3-dihydroxy-3-methylpentanoate = (S)-3-methyl-2-oxopentanoate + H2O [RHEA:27694]
Step 4 of 4: branched-chain-amino-acid transaminase (EC 2.6.1.42). Genes: ilvE (PSEWESI4_01330, A0A7U7EL74)
  L-isoleucine + 2-oxoglutarate = (S)-3-methyl-2-oxopentanoate + L-glutamate [RHEA:24801]
  L-valine + 2-oxoglutarate = 3-methyl-2-oxobutanoate + L-glutamate [RHEA:24813]
  L-leucine + 2-oxoglutarate = 4-methyl-2-oxopentanoate + L-glutamate [RHEA:18321]
